MapMan bin: RNA processing > RNA modification > adenosine deamination > TAD2-TAD3 tRNA adenosine deaminase complex > component TAD3
Species: Setaria italica
Database: MapMan bin assignment (PLAZA 5.0)
Identifier: 16.5.1.2.2
Parent bin: RNA processing > RNA modification > adenosine deamination > TAD2-TAD3 tRNA adenosine deaminase complex

Genes assigned to this bin (2):
- Seita.8G005300
- Seita.7G017100
